L-methionine biosynthesis via salvage pathway in Puccinia graminis f. sp. tritici

Class: Amino-acid biosynthesis. Proteins placed by automatic annotation (unreviewed entries).

Sub-pathway: S-methyl-5-thio-alpha-D-ribose 1-phosphate from S-methyl-5'-thioadenosine (phosphorylase route)
Step 1 of 1: S-methyl-5'-thioadenosine phosphorylase (EC 2.4.2.28). Genes: MEU1_2 (PGT21_002876, A0A5B0M1L7)
  S-methyl-5'-thioadenosine + phosphate = 5-(methylsulfanyl)-alpha-D-ribose 1-phosphate + adenine [RHEA:11852]

Sub-pathway: L-methionine from S-methyl-5-thio-alpha-D-ribose 1-phosphate
Step 2 of 6: methylthioribulose 1-phosphate dehydratase (EC 4.2.1.109). Genes: MDE1_2 (PGT21_017539, A0A5B0Q6N2)
  5-(methylsulfanyl)-D-ribulose 1-phosphate = 5-methylsulfanyl-2,3-dioxopentyl phosphate + H2O [RHEA:15549]
Step 5 of 6: acireductone dioxygenase (Fe(2+)-requiring) (EC 1.13.11.54); acireductone dioxygenase (Ni(2+)-requiring) (EC 1.13.11.53). Genes: ADI1_1 (PGT21_001259, A0A5B0Q1S7), ADI1_2 (PGT21_001888, A0A5B0QTS4)
  1,2-dihydroxy-5-(methylsulfanyl)pent-1-en-3-one + O2 = 4-methylsulfanyl-2-oxobutanoate + formate + 2 H(+) [RHEA:24504]
  1,2-dihydroxy-5-(methylsulfanyl)pent-1-en-3-one + O2 = 3-(methylsulfanyl)propanoate + CO + formate + 2 H(+) [RHEA:14161]
